NAD(+) biosynthesis in Vagococcus humatus

Class: Cofactor biosynthesis. Proteins placed by automatic annotation (unreviewed entries).

Sub-pathway: iminoaspartate from L-aspartate (oxidase route)
Step 1 of 1: L-aspartate oxidase (EC 1.4.3.16). Genes: nadB (C7P63_08675, A0A3S0AWN8)
  L-aspartate + O2 = iminosuccinate + H2O2 [RHEA:25876]

Sub-pathway: nicotinate D-ribonucleotide from nicotinate
Step 1 of 1: nicotinate phosphoribosyltransferase (EC 6.3.4.21). Genes: C7P63_07920 (A0A3S0GCX4)
  5-phospho-alpha-D-ribose 1-diphosphate + nicotinate + ATP + H2O = nicotinate beta-D-ribonucleotide + ADP + phosphate + diphosphate [RHEA:36163]

Sub-pathway: quinolinate from iminoaspartate
Step 1 of 1: quinolinate synthase (EC 2.5.1.72). Genes: nadA (C7P63_08665, A0A3R9YJ20)
  iminosuccinate + dihydroxyacetone phosphate = quinolinate + phosphate + 2 H2O + H(+) [RHEA:25888]

Sub-pathway: nicotinate D-ribonucleotide from quinolinate
Step 1 of 1: nicotinate-nucleotide diphosphorylase (carboxylating) (EC 2.4.2.19). Genes: C7P63_08670 (A0A429Z5D7)
  nicotinate beta-D-ribonucleotide + CO2 + diphosphate = quinolinate + 5-phospho-alpha-D-ribose 1-diphosphate + 2 H(+) [RHEA:12733]

Sub-pathway: deamido-NAD(+) from nicotinate D-ribonucleotide
Step 1 of 1: nicotinate-nucleotide adenylyltransferase (EC 2.7.7.18). Genes: nadD (C7P63_02785, A0A429Z8L5)
  nicotinate beta-D-ribonucleotide + ATP + H(+) = deamido-NAD(+) + diphosphate [RHEA:22860]

Sub-pathway: NAD(+) from deamido-NAD(+) (ammonia route)
Step 1 of 1: NAD(+) synthase (EC 6.3.1.5). Genes: nadE (C7P63_07915, A0A429Z5I9)
  deamido-NAD(+) + NH4(+) + ATP = AMP + diphosphate + NAD(+) + H(+) [RHEA:21188]
